L-arginine degradation via AST pathway in Bermanella marisrubri

Class: Amino-acid degradation. Proteins placed by automatic annotation (unreviewed entries).

Sub-pathway: L-glutamate and succinate from L-arginine
Step 2 of 5: N-succinylarginine dihydrolase (EC 3.5.3.23). Genes: astB (RED65_02489, Q1MXW7)
  N(2)-succinyl-L-arginine + 2 H2O + 2 H(+) = N(2)-succinyl-L-ornithine + 2 NH4(+) + CO2 [RHEA:19533]
Step 5 of 5: succinylglutamate desuccinylase (EC 3.5.1.96). Genes: astE (RED65_07739, Q1MYY2)
  N-succinyl-L-glutamate + H2O = L-glutamate + succinate [RHEA:15169]
